# Protein translocation > nucleus > nucleocytoplasmic transport > nuclear transport receptor activities > import karyopherin (IMB1)

Organism: Beta vulgaris subsp. vulgaris
Source: MapMan bin assignment (MapMan store resource 534)

Genes assigned to this bin (2):
- bv3_051600_tudn
- bv5_103140_rwpt

Identifier: 23.5.2.1.1
Parent bin: Protein translocation > nucleus > nucleocytoplasmic transport > nuclear transport receptor activities
